Phosphonate and phosphinate metabolism - Phoxinus phoxinus (Eurasian minnow)
KEGG pathway pphx00440
Organism: Phoxinus phoxinus (Eurasian minnow)
Genes are placed on KEGG's reference pathway by orthology. The organism may not use every step.
Only part of this genome's gene assignments is listed here.
Class: Metabolism > Metabolism of other amino acids

Reactions
* 2-Aminoethylphosphonate => CMP-2-aminoethylphosphonate. CTP + 2-Aminoethylphosphonate <=> Diphosphate + CMP-2-aminoethylphosphonate (R04247, EC 2.7.7.14). Catalysed by ethanolamine-phosphate cytidylyltransferase: pcyt2 (306987759), LOC306997105 (306997105).
* N-Trimethyl-2-aminoethylphosphonate => CMP-N-trimethyl-2-aminoethylphosphonate. CTP + N-Trimethyl-2-aminoethylphosphonate <=> Diphosphate + CMP-N-trimethyl-2-aminoethylphosphonate (R02590, EC 2.7.7.15). Catalysed by choline-phosphate cytidylyltransferase: pcyt1bb (306984594), pcyt1ba (306992532), pcyt1aa (306999444), pcyt1ab (307003500).
